MapMan bin: Secondary metabolism > phenolics > flavonoid biosynthesis > flavonol glycosides > flavonol-3-O-glycoside rhamnosyltransferase
Species: Avicennia marina
Database: MapMan bin assignment (PLAZA 5.0)
Identifier: 9.2.2.7.3
Parent bin: Secondary metabolism > phenolics > flavonoid biosynthesis > flavonol glycosides

Genes assigned to this bin (2):
- MSTRG.13471
- MSTRG.6108
